MapMan bin: Cell cycle organisation > mitosis and meiosis > meiotic recombination > meiotic crossover > class II interference-insensitive crossover pathway > MUS81-independent pathway
Species: Gossypium hirsutum
Database: MapMan bin assignment (PLAZA 5.0)
Identifier: 13.3.5.5.2.2
Parent bin: Cell cycle organisation > mitosis and meiosis > meiotic recombination > meiotic crossover > class II interference-insensitive crossover pathway
Child terms with annotated genes: Cell cycle organisation > mitosis and meiosis > meiotic recombination > meiotic crossover > class II interference-insensitive crossover pathway > MUS81-independent pathway > endonuclease (FAN1) (2); Cell cycle organisation > mitosis and meiosis > meiotic recombination > meiotic crossover > class II interference-insensitive crossover pathway > MUS81-independent pathway > meiotic crossover formation factor (FANCD2) (1); Cell cycle organisation > mitosis and meiosis > meiotic recombination > meiotic crossover > class II interference-insensitive crossover pathway > MUS81-independent pathway > crosslink repair helicase (HRQ1) (2)

Cell cycle organisation > mitosis and meiosis > meiotic recombination > meiotic crossover > class II interference-insensitive crossover pathway > MUS81-independent pathway > endonuclease (FAN1) (2):
Gohir.A03G095900, Gohir.D02G113000

Cell cycle organisation > mitosis and meiosis > meiotic recombination > meiotic crossover > class II interference-insensitive crossover pathway > MUS81-independent pathway > meiotic crossover formation factor (FANCD2) (1):
Gohir.D07G192100

Cell cycle organisation > mitosis and meiosis > meiotic recombination > meiotic crossover > class II interference-insensitive crossover pathway > MUS81-independent pathway > crosslink repair helicase (HRQ1) (2):
- Gohir.D11G037400
- Gohir.A11G034000
